Galactose metabolism - Diaphorobacter aerolatus
KEGG pathway daer00052
Organism: Diaphorobacter aerolatus (Prokaryotes > Bacteria > Betaproteobacteria > Diaphorobacter)
Derived from the reference map by orthology, which does not show that the pathway is active here.
Class: Metabolism > Carbohydrate metabolism

[Reactions]
- UDP-alpha-D-galactose <=> UDP-glucose. UDP-glucose <=> UDP-alpha-D-galactose (R00291, EC 5.1.3.2). Catalysed by UDP-glucose 4-epimerase: galE (H9K75_07395).
- D-Tagatose 6-phosphate <=> D-Tagatose 1,6-bisphosphate. D-Tagatose 6-phosphate + ATP <=> D-Tagatose 1,6-bisphosphate + ADP (R03236, EC 2.7.1.11). Catalysed by ATP-dependent phosphofructokinase / diphosphate-dependent phosphofructokinase: H9K75_18070.
- alpha-D-Glucose <=> alpha-D-Glucose 6-phosphate. ATP + alpha-D-Glucose <=> ADP + alpha-D-Glucose 6-phosphate (R01786, EC 2.7.1.2). Catalysed by glucokinase: H9K75_09270.
- D-Glucose 1-phosphate <=> UDP-glucose. UTP + D-Glucose 1-phosphate <=> Diphosphate + UDP-glucose (R00289, EC 2.7.7.9). Catalysed by UTP--glucose-1-phosphate uridylyltransferase: galU (H9K75_05855).
